# Carbon fixation pathways in prokaryotes - Streptomyces albidicamelliae
KEGG pathway sabd00720
Organism: Streptomyces albidicamelliae (Prokaryotes > Bacteria > Actinomycetota > Streptomyces)
Projected from a reference pathway through KEGG orthologs, so not all of it need apply to this organism.
Only part of this genome's gene assignments is listed here.
Class: Metabolism > Energy metabolism

Reactions
(S)-Methylmalonyl-CoA => (R)-Methylmalonyl-CoA. (R)-Methylmalonyl-CoA <=> (S)-Methylmalonyl-CoA (R02765, EC 5.1.99.1). Catalysed by methylmalonyl-CoA/ethylmalonyl-CoA epimerase: mce (N8I86_26000).
(R)-Methylmalonyl-CoA <=> Succinyl-CoA (R00833, EC 5.4.99.2). Catalysed by methylmalonyl-CoA mutase: scpA (N8I86_28500).
Succinate <=> Fumarate. Quinone + Succinate <=> Hydroquinone + Fumarate (R02164, EC 1.3.5.1). Catalysed by succinate dehydrogenase iron-sulfur subunit: N8I86_24525.
Pyruvate => Phosphoenolpyruvate. ATP + Pyruvate + Orthophosphate <=> AMP + Phosphoenolpyruvate + Diphosphate (R00206, EC 2.7.9.1). Catalysed by pyruvate, orthophosphate dikinase: ppdK (N8I86_13670).
Phosphoenolpyruvate => Oxaloacetate. Orthophosphate + Oxaloacetate <=> H2O + Phosphoenolpyruvate + CO2 (R00345, EC 4.1.1.31). Catalysed by phosphoenolpyruvate carboxylase: ppc (N8I86_22675).
Succinate => Succinyl-CoA. ATP + Succinate + CoA <=> ADP + Orthophosphate + Succinyl-CoA (R00405, EC 6.2.1.5). Catalysed by succinyl-CoA synthetase alpha subunit: sucD (N8I86_23300); succinyl-CoA synthetase beta subunit: sucC (N8I86_23295).
Isocitrate => cis-Aconitate. Isocitrate <=> cis-Aconitate + H2O (R01900, EC 4.2.1.3). Catalysed by aconitate hydratase A / 2-methylisocitrate dehydratase: acnA (N8I86_28760).
cis-Aconitate => Citrate. Citrate <=> cis-Aconitate + H2O (R01325, EC 4.2.1.3). Catalysed by aconitate hydratase A / 2-methylisocitrate dehydratase: acnA.
Acetyl-CoA <=> Acetyl phosphate. Acetyl-CoA + Orthophosphate <=> CoA + Acetyl phosphate (R00230, EC 2.3.1.8). Catalysed by phosphate acetyltransferase: pta (N8I86_26125).

Modules complete in this genome
Phosphate acetyltransferase-acetate kinase pathway, acetyl-CoA => acetate (M00579)
